Organism: Camelina sativa
Source: PlantRegMap
Method: promoter motif matches that lie in conserved elements or pass the FunTFBS conservation filter

Targets with a functional binding site (FunTFBS) (20):
Csa00639s050, Csa01g009710, Csa01g018880, Csa01g018890, Csa01g035460, Csa03g004440, Csa03g004450, Csa04g015630, Csa04g024570, Csa05g030480, Csa06g009490, Csa10g019460, Csa11g019680, Csa11g019690, Csa12g041960, Csa13g048200, Csa15g010310, Csa16g052510, Csa18g029560, Csa19g018380

Regulon: Csa03g001150 targets
